MapMan bin: Protein modification > glycosylation > N-linked glycosylation > oligosaccharyl transferase (OST) complex
Species: Daucus carota
Database: MapMan bin assignment (PLAZA 5.0)
Identifier: 18.1.1.5
Parent bin: Protein modification > glycosylation > N-linked glycosylation
Child terms with annotated genes: Protein modification > glycosylation > N-linked glycosylation > oligosaccharyl transferase (OST) complex > component OST1 (2); Protein modification > glycosylation > N-linked glycosylation > oligosaccharyl transferase (OST) complex > component OST2 (1); Protein modification > glycosylation > N-linked glycosylation > oligosaccharyl transferase (OST) complex > component OST3/6 (1); Protein modification > glycosylation > N-linked glycosylation > oligosaccharyl transferase (OST) complex > component DGL1 (1); Protein modification > glycosylation > N-linked glycosylation > oligosaccharyl transferase (OST) complex > component HAP6 (1); Protein modification > glycosylation > N-linked glycosylation > oligosaccharyl transferase (OST) complex > component STT3 (5)

Protein modification > glycosylation > N-linked glycosylation > oligosaccharyl transferase (OST) complex > component OST1 (2):
- DCAR_006431
- DCAR_013937

Protein modification > glycosylation > N-linked glycosylation > oligosaccharyl transferase (OST) complex > component OST2 (1):
DCAR_008222

Protein modification > glycosylation > N-linked glycosylation > oligosaccharyl transferase (OST) complex > component OST3/6 (1):
DCAR_028162

Protein modification > glycosylation > N-linked glycosylation > oligosaccharyl transferase (OST) complex > component DGL1 (1):
- DCAR_017221

Protein modification > glycosylation > N-linked glycosylation > oligosaccharyl transferase (OST) complex > component HAP6 (1):
DCAR_000921

Protein modification > glycosylation > N-linked glycosylation > oligosaccharyl transferase (OST) complex > component STT3 (5):
- DCAR_011111
- DCAR_011426
- DCAR_013996
- DCAR_024701
- DCAR_028666
